Organism: Allium sativum
Source: MapMan bin assignment (PLAZA 5.0)

Metal cation transporter (19):
Asa1G01933, Asa1G02169, Asa1G02170, Asa2G04114, Asa2G05123, Asa3G00346, Asa3G03313, Asa4G02153, Asa4G02867, Asa5G04459, Asa6G06401, Asa6G06402, Asa7G00422, Asa7G00591, Asa7G02120, Asa7G06305, Asa7G07612, Asa8G00376, Asa8G02596

Metal cation transporter (2):
Asa4G03294, Asa7G00145

MapMan bin: Solute transport > channels > CorA family
Identifier: 24.3.3
Parent bin: Solute transport > channels
Child terms with annotated genes: Solute transport > channels > CorA family > metal cation transporter (MRS/MGT) (19); Solute transport > channels > CorA family > metal cation transporter (CorA) (2)
